MapMan bin: Carbohydrate metabolism > starch metabolism > biosynthesis > plastidial phosphoglucose isomerase
Species: Lolium perenne
Database: MapMan bin assignment (PLAZA 5.0)
Identifier: 3.2.2.1
Parent bin: Carbohydrate metabolism > starch metabolism > biosynthesis

Genes assigned to this bin (1):
- V3.Lp_chr5_0G14608
